Iftap
Organism: Mus musculus (translated from human by orthology)
Evidence: text mining, prediction, high-throughput screens or automatic expansion of pathway diagrams; not curated as such by hand
Identifier: Q9CQI4
Protein name: Intraflagellar transport-associated protein

Text-mined or predicted regulation:
- Runx1 regulates transcription of Iftap [PAZAR, DoRothEA confidence D; PMID 20019798]
- Transcription factors without a cited paper, each regulates transcription of Iftap: Ctcf, Egr1, Foxa1, Stat1, Tal1, Tfap2c [PAZAR, DoRothEA confidence D]; Gata3 [JASPAR, PAZAR, DoRothEA confidence C]; Six5 [ENCODE-proximal]